Pyridoxine 5'-phosphate biosynthesis in Nocardioides panaciterrulae

Class: Cofactor biosynthesis. Proteins placed by automatic annotation (unreviewed entries).

Sub-pathway: pyridoxine 5'-phosphate from D-erythrose 4-phosphate
Step 3 of 5: phosphoserine transaminase (EC 2.6.1.52). Genes: serC (BJZ21_003448, A0A7Y9E907)
  O-phospho-L-serine + 2-oxoglutarate = 3-phosphooxypyruvate + L-glutamate [RHEA:14329]
  4-(phosphooxy)-L-threonine + 2-oxoglutarate = (R)-3-hydroxy-2-oxo-4-phosphooxybutanoate + L-glutamate [RHEA:16573]
